Organism: Phyllostomus discolor. Proteins placed by automatic annotation (unreviewed entries).

Member: gamma-glutamyltransferase (EC 2.3.2.2); glutathione gamma-glutamate hydrolase (EC 3.4.19.13). Genes: GGT7 (A0A6J2MKB6)
  an N-terminal (5-L-glutamyl)-[peptide] + an alpha-amino acid = 5-L-glutamyl amino acid + an N-terminal L-alpha-aminoacyl-[peptide] [RHEA:23904]
  glutathione + H2O = L-cysteinylglycine + L-glutamate [RHEA:28807]
  an S-substituted glutathione + H2O = an S-substituted L-cysteinylglycine + L-glutamate [RHEA:59468]
Member: gamma-glutamyltransferase (EC 2.3.2.2); glutathione gamma-glutamate hydrolase (EC 3.4.19.13); leukotriene-C4 hydrolase (EC 3.4.19.14). Genes: GGT5 (A0A7E6CU60)
  an N-terminal (5-L-glutamyl)-[peptide] + an alpha-amino acid = 5-L-glutamyl amino acid + an N-terminal L-alpha-aminoacyl-[peptide] [RHEA:23904]
  glutathione + H2O = L-cysteinylglycine + L-glutamate [RHEA:28807]
  an S-substituted glutathione + H2O = an S-substituted L-cysteinylglycine + L-glutamate [RHEA:59468]
  leukotriene C4 + H2O = leukotriene D4 + L-glutamate [RHEA:31563]
  S-[(2E,6E,10E)-geranylgeranyl]-L-glutathione + H2O = S-[(2E,6E,10E)-geranylgeranyl]-L-cysteinylglycine + L-glutamate [RHEA:65120]
Member: gamma-glutamyltransferase (EC 2.3.2.2); glutathione gamma-glutamate hydrolase (EC 3.4.19.13). Genes: GGT1 (A0A6J2MU28)
  an N-terminal (5-L-glutamyl)-[peptide] + an alpha-amino acid = 5-L-glutamyl amino acid + an N-terminal L-alpha-aminoacyl-[peptide] [RHEA:23904]
  an S-substituted glutathione + H2O = an S-substituted L-cysteinylglycine + L-glutamate [RHEA:59468]
  glutathione + H2O = L-cysteinylglycine + L-glutamate [RHEA:28807]
Member: glutathione gamma-glutamate hydrolase (EC 3.4.19.13); gamma-glutamyltransferase (EC 2.3.2.2). Genes: GGT7 (A0A7E6CHD8)
  glutathione + H2O = L-cysteinylglycine + L-glutamate [RHEA:28807]
  an N-terminal (5-L-glutamyl)-[peptide] + an alpha-amino acid = 5-L-glutamyl amino acid + an N-terminal L-alpha-aminoacyl-[peptide] [RHEA:23904]
  an S-substituted glutathione + H2O = an S-substituted L-cysteinylglycine + L-glutamate [RHEA:59468]
Member: glutathione gamma-glutamate hydrolase (EC 3.4.19.13); gamma-glutamyltransferase (EC 2.3.2.2). Genes: GGT7 (A0A7E6CF88)
  glutathione + H2O = L-cysteinylglycine + L-glutamate [RHEA:28807]
  an S-substituted glutathione + H2O = an S-substituted L-cysteinylglycine + L-glutamate [RHEA:59468]
  an N-terminal (5-L-glutamyl)-[peptide] + an alpha-amino acid = 5-L-glutamyl amino acid + an N-terminal L-alpha-aminoacyl-[peptide] [RHEA:23904]
Member: glutathione gamma-glutamate hydrolase (EC 3.4.19.13); gamma-glutamyltransferase (EC 2.3.2.2). Genes: GGT7 (A0A6J2MPL1)
  an S-substituted glutathione + H2O = an S-substituted L-cysteinylglycine + L-glutamate [RHEA:59468]
  an N-terminal (5-L-glutamyl)-[peptide] + an alpha-amino acid = 5-L-glutamyl amino acid + an N-terminal L-alpha-aminoacyl-[peptide] [RHEA:23904]
  glutathione + H2O = L-cysteinylglycine + L-glutamate [RHEA:28807]

Pathway: glutathione metabolism (sulfur metabolism) in Phyllostomus discolor.
